EMBL GEMs Brachyspira alvinipulli ATCC 51933: Valine, leucine, and isoleucine metabolism
Organism: Brachyspira alvinipulli ATCC 51933
15 reactions and 9 genes.
The model file names no subsystems; reactions are grouped by the subsystem or pathway that their identifiers have in BiGG, VMH, KEGG or MetaCyc, so a group may be only a fragment of its pathway.

reaction | equation | compartment | EC | gene rule | PMID
3HBCOAHL: 3-hydroxyisobutyryl-CoA hydrolase | H2O + (S)-3-Hydroxyisobutyryl-CoA -> CoA + H+ + 3-Hydroxy-2-methylpropanoate | cytosol | 3.1.2.4 | - | -
HIBDkt: 3-hydroxyisobutyrate dehydrogenase | NAD+ + 3-Hydroxy-2-methylpropanoate -> H+ + NADH + (S)-Methylmalonate semialdehyde | cytosol | 1.1.1.35 | - | -
ACHBS: 2-aceto-2-hydroxybutanoate synthase | 2-Oxobutanoate + H+ + Pyruvate -> (S)-2-Aceto-2-hydroxybutanoate + CO2 | cytosol | 2.2.1.6 | WP_028329642.1 and WP_028329643.1 | -
KARA2: Ketol-acid reductoisomerase (2-Acetolactate) | (S)-2-Aceto-2-hydroxybutanoate + H+ + NADPH <-> (R)-2,3-Dihydroxy-3-methylpentanoate + NADP+ | cytosol | 1.1.1.86 | WP_028329644.1 | -
DHAD2: Dihydroxy-acid dehydratase (2,3-dihydroxy-3-methylpentanoate) | (R)-2,3-Dihydroxy-3-methylpentanoate -> (S)-3-Methyl-2-oxopentanoate + H2O | cytosol | 4.2.1.9 | WP_028329792.1 | -
ACLS: Acetolactate synthase | H+ + 2 Pyruvate -> (S)-2-Acetolactate + CO2 | cytosol | 2.2.1.6 | WP_028329642.1 | -
KARA1: Ketol-acid reductoisomerase (2,3-dihydroxy-3-methylbutanoate) | (R)-2,3-Dihydroxy-3-methylbutanoate + NADP+ <-> (S)-2-Acetolactate + H+ + NADPH | cytosol | 1.1.1.86 | WP_028329644.1 | -
ACOADH2: Acyl CoA dehydrogenase  isobutyryl CoA | O2 + 2 Isobutyryl-CoA -> 2 H2O + 2 2-Methylprop-2-enoyl-CoA | cytosol | 1.3.99.2 | WP_084548665.1 | -
DHAD1: Dihydroxy-acid dehydratase (2,3-dihydroxy-3-methylbutanoate) | (R)-2,3-Dihydroxy-3-methylbutanoate -> 3-Methyl-2-oxobutanoate + H2O | cytosol | 4.2.1.9 | WP_028329792.1 | -
IPPS: 2-isopropylmalate synthase | 3-Methyl-2-oxobutanoate + Acetyl-CoA + H2O -> 3-Carboxy-3-hydroxy-4-methylpentanoate + CoA + H+ | cytosol | 2.3.3.13 | WP_028329645.1 | -
IPPMIb: 2-isopropylmalate hydratase | 2-Isopropylmaleate + H2O <-> 3-Carboxy-3-hydroxy-4-methylpentanoate | cytosol | 4.2.1.33 | WP_028329647.1 and WP_038375079.1 | -
IPMD: 3-isopropylmalate dehydrogenase | 3-Carboxy-2-hydroxy-4-methylpentanoate + NAD+ -> 3-Carboxy-4-methyl-2-oxopentanoate + H+ + NADH | cytosol | 1.1.1.85 | WP_028329648.1 | -
OMCDC: 2-Oxo-4-methyl-3-carboxypentanoate decarboxylation | 3-Carboxy-4-methyl-2-oxopentanoate + H+ -> 4-Methyl-2-oxopentanoate + CO2 | cytosol | 1.1.1.85 | WP_028329648.1 (can also be spontaneous) | -
LEUTA: Leucine transaminase | 2-Oxoglutarate + L-Leucine <-> 4-Methyl-2-oxopentanoate + L-Glutamate | cytosol | 2.6.1.67 | - | -
IPPMIa: 3-isopropylmalate dehydratase | 3-Carboxy-2-hydroxy-4-methylpentanoate <-> 2-Isopropylmaleate + H2O | cytosol | 4.2.1.33 | WP_028329647.1 and WP_038375079.1 | -

Genes: WP_028329642.1, WP_028329643.1, WP_084548665.1, WP_028329792.1, WP_028329648.1, WP_028329647.1, WP_038375079.1, WP_028329645.1, WP_028329644.1